Guanine degradation in Aestuariispira insulae

Class: Purine metabolism. Proteins placed by automatic annotation (unreviewed entries).

Sub-pathway: xanthine from guanine
Step 1 of 1: guanine deaminase (EC 3.5.4.3). Genes: DFP90_101651 (A0A3D9HWH4)
  guanine + H2O + H(+) = xanthine + NH4(+) [RHEA:14665]
